Organism: Zea mays NC358
Source: MaizeGDB_E2P2_NC358 E2P2 pathway table (computationally predicted pathway/genome database)

Reactions in order:
1. all-trans-nonaprenyl diphosphate + 4-hydroxybenzoate => 3-nonaprenyl-4-hydroxybenzoate + diphosphate (EC 2.5.1.39)
   enzyme: 4-hydroxybenzoate polyprenyltransferase, encoded by Zm00037ab192370
2. 3-nonaprenyl-4-hydroxybenzoate + dioxygen + NADPH + H+ => 3,4-dihydroxy-5-all-trans-nonaprenylbenzoate + H2O + NADP+ (EC 1.14.13)
   no enzyme is linked to this step in the database
3. S-adenosyl-L-methionine + 3,4-dihydroxy-5-all-trans-nonaprenylbenzoate => H+ + 3-methoxy-4-hydroxy-5-all-trans-nonaprenylbenzoate + S-adenosyl-L-homocysteine (EC 2.1.1.114)
   enzyme: polyprenyldihydroxybenzoate methyltransferase, encoded by Zm00037ab351870, Zm00037ab351890, Zm00037ab351900, Zm00037ab351960, Zm00037ab352000, Zm00037ab352010, Zm00037ab352150, Zm00037ab352160, Zm00037ab380890
4. H+ + 3-methoxy-4-hydroxy-5-all-trans-nonaprenylbenzoate => 2-methoxy-6-(all-trans-nonaprenyl)phenol + CO2 (EC 4.1.1)
   no enzyme is linked to this step in the database
5. 2-methoxy-6-(all-trans-nonaprenyl)phenol + dioxygen + a reduced two electron carrier => 2-methoxy-6-all trans-nonaprenyl-1,4-benzoquinol + H2O + an oxidized electron carrier (EC 1.14.18)
   no enzyme is linked to this step in the database
6. S-adenosyl-L-methionine + 2-methoxy-6-all trans-nonaprenyl-1,4-benzoquinol => H+ + 6-methoxy-3-methyl-2-all-trans-nonaprenyl-1,4-benzoquinol + S-adenosyl-L-homocysteine (EC 2.1.1.201)
   enzyme: 2-methoxy-6-polyprenyl-1,4-benzoquinol methylase, encoded by Zm00037ab085290, Zm00037ab230180, Zm00037ab323040, Zm00037ab366300, Zm00037ab401750, Zm00037ab401760, Zm00037ab401770
7. 6-methoxy-3-methyl-2-all-trans-nonaprenyl-1,4-benzoquinol + dioxygen + a reduced two electron carrier => 3-demethylubiquinol-9 + H2O + an oxidized electron carrier (EC 1.14.99)
   no enzyme is linked to this step in the database
8. S-adenosyl-L-methionine + 3-demethylubiquinol-9 => H+ + ubiquinol-9 + S-adenosyl-L-homocysteine (EC 2.1.1.64)
   enzyme: 3-demethylubiquinol 3-O-methyltransferase, encoded by Zm00037ab351870, Zm00037ab351890, Zm00037ab351900, Zm00037ab351960, Zm00037ab352000, Zm00037ab352010, Zm00037ab352150, Zm00037ab352160, Zm00037ab380890

Genes (17): Zm00037ab192370, Zm00037ab351870, Zm00037ab351890, Zm00037ab351900, Zm00037ab351960, Zm00037ab352000, Zm00037ab352010, Zm00037ab352150, Zm00037ab352160, Zm00037ab380890, Zm00037ab085290, Zm00037ab230180, Zm00037ab323040, Zm00037ab366300, Zm00037ab401750, Zm00037ab401760, Zm00037ab401770

Pathway name: ubiquinol-9 biosynthesis (eukaryotic)

Identifier: PWY-5871
Synonyms: Q9 biosynthesis; ubiquinone-9 biosynthesis (eukaryotic)
Pathway class: Ubiquinol Biosynthesis
Evidence in the reference record: experimental
References: PMID 4338233, 4378394, 15784989, 12437513

Summary (from the reference record of this pathway):
General Information: In plants, the major prenylquinones are plastoquinone and ubiquinone. Although both prenylquinones share the structural feature of the trans-polyprenyl tail attached to a benzoquinone skeleton, their subcellular localization and biochemical roles are distinct. Ubiquinone exists in the inner membrane of the mitochondrion, and transfers electrons from the NADH dehydrogenase complex to the cytochrome b-c1 complex in the respiratory chain reaction (see aerobic respiration I (cytochrome c)). In addition to their function in electron transfer, both plasto- and ubiquinone, in reduced form, are involved in antioxidant activity [PMID 2352956, 7503545]. Although ubiquinone-9 is known to be synthesized in Arabidopsis very little is known concerning the different biosynthetic steps involved. The pathway presented here is based on a eukaryotic ubiquinone-9 biosynthesis pathway that has been studied in other organisms. General Background Ubiquinone (also known as coenzyme Q) is an isoprenoid quinone that functions as an electron carrier in membranes. In eukaryotes ubiquinone is found mostly within the inner mitochondrial membrane, where it functions in respiratory electron transport, transferring two electrons from either complex I (NADH dehydrogenase) or complex II (succinate-ubiquinone reductase) to complex III (bc1 complex). The quinone nucleus of ubiquinone is derived directly from 4-hydroxybenzoate, while the isoprenoid subunits of the polyisoprenoid tail are synthesized via the methylerythritol phosphate pathway I, which feeds isoprene units into the Polyprenyl Biosynthesis pathways. The number of isoprenoid subunits in the ubiquinone side chain vary in different species. For example, Saccharomyces cerevisiae S288c has 6 such subunits, Escherichia coli K12 has 8, rat and mouse have 9, and Homo sapiens has 10. The ubiquinones are often named according to the number of carbons in the side chain (e.g. ubi-30) or the number of isoprenoid subunits (e.g. Q-10). Following addition of the polyprenyl tail, the product (4-hydroxy-3-polyprenylbenzoate), is processed in three steps, namely decarboxylation, oxidation, and methylation. The prokaryotic and eukaryotic pathways differ in the order of these steps: in eukaryotes the compound is oxidized and methylated prior to decarboxylation; in prokaryotes the compound is first decarboxylated, followed by oxidation and methylation. The ubiquinone biosynthesis pathway has been elucidated primarily by the use of mutant strains that accumulate pathway intermediates; some of the enzymes in this pathway have not been biochemically characterized. About This Pathway ubiquinone-9 (Q-9) has been reported in different types of eukaryotic organisms. It is the only quinone found in many animals, including the common mammals mouse (Mus musculus) and rat (Rattus norvegicus), the fish Sander vitreus (walleye), the worm Caenorhabditis elegans [PMID 17482885], and certain insects, such as the house fly (Musca domestica) and the cabbage white butterfly Pieris rapae [PMID 13673033]. Q-9 is also synthesized by several fungal species. It has been found in the Basidiomycota species Puccinia coronata avenae f. sp. avenae, Pucciniastrum boehmeriae and Melampsora epitea, and the Ascomycota species Cyberlindnera jadinii [PMID 13673033] and Yarrowia lipolytica [PMID 3983092]. A recent study of the distribution of quinones in fungi belonging to the Eurotiales, Onygenales, and related genera, found that organisms belonging to the genus Thermoascus and Ascosphaera, as well as members of the Arthrodermataceae family, contain Q-9 [PMID 10768477]. In addition, Q-9 is found in plants, including Arabidopsis thaliana [PMID 12437513, 15784989] and in algae, including at least green algae (Cladophora) and brown algae [PMID 13673033]. For discussion of prokaryotic ubiquinone-9 biosynthesis, see the corresponding ubiquinone-9 biosynthesis (prokaryotic) pathway in MetaCyc.
